Carbohydrate metabolism > plastidial glycolysis
Tarenaya hassleriana, MapMan bin assignment (PLAZA 5.0)

Identifier: 3.12
Parent bin: Carbohydrate metabolism
Child terms with annotated genes: Carbohydrate metabolism > plastidial glycolysis > ATP-dependent phosphofructokinase (1); Carbohydrate metabolism > plastidial glycolysis > fructose-1,6-bisphosphate aldolase (4); Carbohydrate metabolism > plastidial glycolysis > triosephosphate isomerase (2); Carbohydrate metabolism > plastidial glycolysis > glyceraldehyde 3-phosphate dehydrogenase (2); Carbohydrate metabolism > plastidial glycolysis > phosphoglycerate kinase (1); Carbohydrate metabolism > plastidial glycolysis > phosphoglycerate mutase (1); Carbohydrate metabolism > plastidial glycolysis > enolase (1); Carbohydrate metabolism > plastidial glycolysis > pyruvate kinase (5)

Carbohydrate metabolism > plastidial glycolysis > ATP-dependent phosphofructokinase (1):
- THA.LOC104804170

Carbohydrate metabolism > plastidial glycolysis > fructose-1,6-bisphosphate aldolase (4):
- THA.LOC104807769
- THA.LOC104824793
- THA.LOC104804115
- THA.LOC104805054

Carbohydrate metabolism > plastidial glycolysis > triosephosphate isomerase (2):
THA.LOC104824776 THA.LOC104804100

Carbohydrate metabolism > plastidial glycolysis > glyceraldehyde 3-phosphate dehydrogenase (2):
- THA.LOC104808134
- THA.LOC104812377

Carbohydrate metabolism > plastidial glycolysis > phosphoglycerate kinase (1):
THA.LOC104816988

Carbohydrate metabolism > plastidial glycolysis > phosphoglycerate mutase (1):
THA.LOC104800160

Carbohydrate metabolism > plastidial glycolysis > enolase (1):
THA.LOC104808296

Carbohydrate metabolism > plastidial glycolysis > pyruvate kinase (5):
THA.LOC104808583, THA.LOC104822803, THA.LOC104798471, THA.LOC104825124, THA.LOC104814428
